# Cytoskeleton organisation > microtubular network > microtubule Tubulin heterodimer formation > gamma-Tubulin Ring Complex (gamma-TuRC)

Organism: Durio zibethinus
Source: MapMan bin assignment (PLAZA 5.0)

Cytoskeleton organisation > microtubular network > microtubule Tubulin heterodimer formation > gamma-Tubulin Ring Complex (gamma-TuRC) > gamma tubulin component TUG1 (2):
- Duzib133G0471
- Duzib138G0443

Cytoskeleton organisation > microtubular network > microtubule Tubulin heterodimer formation > gamma-Tubulin Ring Complex (gamma-TuRC) > component GCP2 (1):
Duzib128G0478

Cytoskeleton organisation > microtubular network > microtubule Tubulin heterodimer formation > gamma-Tubulin Ring Complex (gamma-TuRC) > component GCP3 (2):
- Duzib093G1426
- Duzib106G1052

Cytoskeleton organisation > microtubular network > microtubule Tubulin heterodimer formation > gamma-Tubulin Ring Complex (gamma-TuRC) > component GCP5 (1):
Duzib114G0971

Cytoskeleton organisation > microtubular network > microtubule Tubulin heterodimer formation > gamma-Tubulin Ring Complex (gamma-TuRC) > component GCP6 (1):
Duzib168G1551

Cytoskeleton organisation > microtubular network > microtubule Tubulin heterodimer formation > gamma-Tubulin Ring Complex (gamma-TuRC) > regulatory component GCP-WD/NEDD1 (1):
Duzib114G0845

Identifier: 20.1.2.1
Parent bin: Cytoskeleton organisation > microtubular network > microtubule Tubulin heterodimer formation
Child terms with annotated genes: Cytoskeleton organisation > microtubular network > microtubule Tubulin heterodimer formation > gamma-Tubulin Ring Complex (gamma-TuRC) > gamma tubulin component TUG1 (2); Cytoskeleton organisation > microtubular network > microtubule Tubulin heterodimer formation > gamma-Tubulin Ring Complex (gamma-TuRC) > component GCP2 (1); Cytoskeleton organisation > microtubular network > microtubule Tubulin heterodimer formation > gamma-Tubulin Ring Complex (gamma-TuRC) > component GCP3 (2); Cytoskeleton organisation > microtubular network > microtubule Tubulin heterodimer formation > gamma-Tubulin Ring Complex (gamma-TuRC) > component GCP5 (1); Cytoskeleton organisation > microtubular network > microtubule Tubulin heterodimer formation > gamma-Tubulin Ring Complex (gamma-TuRC) > component GCP6 (1); Cytoskeleton organisation > microtubular network > microtubule Tubulin heterodimer formation > gamma-Tubulin Ring Complex (gamma-TuRC) > regulatory component GCP-WD/NEDD1 (1)
